CTP biosynthesis via de novo pathway in Candidatus Electrothrix aarhusensis

Class: Pyrimidine metabolism. Proteins placed by automatic annotation (unreviewed entries).

Sub-pathway: UDP from UMP (UMPK route)
Step 1 of 1: UMP kinase (EC 2.7.4.22). Genes: pyrH (H206_02675, A0A3S3QGS3)
  UMP + ATP = UDP + ADP [RHEA:24400]

Sub-pathway: CTP from UDP
Step 2 of 2: CTP synthase (glutamine hydrolyzing) (EC 6.3.4.2). Genes: H206_03232 (A0A3S3QFJ7), H206_03231 (A0A444IQE8)
  UTP + L-glutamine + ATP + H2O = CTP + L-glutamate + ADP + phosphate + 2 H(+) [RHEA:26426]
